Carbohydrate-active enzymes of one genome, by CAZy family (locus or protein name [GenBank protein]).
Glycoside Hydrolases (GH) in 30 proteins; GlycosylTransferases (GT) in 74 proteins; Carbohydrate-Binding Modules (CBM) in 18 proteins

GH1
  OSTLU_2583 [ABO98624.1]
GH2
  OSTLU_119488 [ABO94678.1]
GH5
  OSTLU_4036 (fragment) [ABO94548.1]
  OSTLU_3863 (fragment) [ABO95765.1]
  OSTLU_26901 [ABO99132.1]
  OSTLU_92070 [ABO94043.1]
  OSTLU_42201 (fragment) [ABP00730.1]
GH13
  OSTLU_36075 [ABO94661.1]
  OSTLU_35756 [ABO96979.1]
  OSTLU_18258 [ABO99849.1]
GH14
  OSTLU_2142 [ABO94590.1]
  OSTLU_14648 (fragment) [ABO95263.1]
GH16
  OSTLU_89444 [ABP00331.1]
GH18
  OSTLU_93383 [ABO98495.1]
GH31
  OSTLU_429 [ABO97678.1]
  OSTLU_956 [ABO97736.1]
  OSTLU_45442 (fragment) [ABO95797.1]
  OSTLU_38421 [ABO96324.1]
GH36
  OSTLU_744 (partial) [ABO96756.1]
GH37
  OSTLU_38852 [ABO96389.1]
GH47
  OSTLU_1860 (fragment) [ABO98312.1]
  OSTLU_1811 (fragment) [ABO99874.1]
GH77
  OSTLU_44779 [ABO94409.1]
  OSTLU_44388 (partial) [ABO98795.1]
GT1
  OSTLU_8530 (fragment) [ABO98360.1]
  OSTLU_43197 [ABO99704.1]
  OSTLU_93762 [ABO99852.1]
GT2
  OSTLU_36001 [ABO94650.1]
  OSTLU_7195 (fragment) [ABO95185.1]
  OSTLU_32856 [ABO97327.1]
  OSTLU_26292 [ABO98504.1]
  OSTLU_18489 [ABP00144.1]
  OSTLU_25890 [ABP00921.1]
GT4
  OSTLU_119517 [ABO94695.1]
  OSTLU_49124 [ABO95353.1]
  OSTLU_46154 (fragment) [ABO97254.1]
  OSTLU_35087 [ABO97975.1]
  OSTLU_17319 [ABO98758.1]
  OSTLU_43238 (fragment) [ABO99709.1]
  OSTLU_37583 (fragment) [ABP00306.1]
GT5
  OSTLU_48511 [ABO94079.1]
  OSTLU_49880 [ABO96549.1]
  OSTLU_41777 [ABO99223.1]
GT7
  OSTLU_30894 [ABO95096.1]
GT8
  OSTLU_6525 (fragment) [ABP00673.1]
GT20
  OSTLU_991 (fragment) [ABO93776.1]
  OSTLU_51081 [ABO99128.1]
GT22
  OSTLU_49335 [ABO95735.1]
  OSTLU_87441 [ABO96670.1]
  OSTLU_30560 [ABO95222.1]
  OSTLU_43663 [ABP01072.1]
GT24
  OSTLU_44445 (fragment) [ABO94076.1]
GT28
  OSTLU_119506 [ABO94689.1]
GT32
  OSTLU_26056 [ABO98211.1]
GT33
  OSTLU_18368 [ABP00059.1]
GT34
  OSTLU_18161 (fragment) [ABO99604.1]
GT35
  OSTLU_14998 [ABO95515.1]
  OSTLU_25192 [ABO98695.1]
  OSTLU_44172 [ABO98736.1]
GT41
  OSTLU_16060 [ABO96933.1]
  OSTLU_863 [ABO99001.1]
GT48
  OSTLU_35458 (fragment) [ABO97181.1]
  OSTLU_35532 (fragment) [ABO97182.1]
GT50
  OSTLU_40166 [ABO93816.1]
GT58
  OSTLU_47741 [ABP00161.1]
GT60
  OSTLU_31775 [ABO96090.1]
GT64
  OSTLU_41697 [ABO99406.1]
  OSTLU_36758 [ABP01200.1]
GT66
  OSTLU_49512 [ABO96075.1]
GT69
  OSTLU_28440 [ABP00608.1]
GT71
  OSTLU_13927 (fragment) [ABO93912.1]
GT76
  OSTLU_92291 [ABO94656.1]
GT77
  OSTLU_34304 [ABO95359.1]
  OSTLU_3993 (fragment) [ABO95791.1]
  OSTLU_41230 [ABO96736.1]
  OSTLU_88612 [ABO98770.1]
  OSTLU_43023 [ABO99483.1]
  OSTLU_18496 [ABP00281.1]
GT95
  OSTLU_37760 [ABP00264.1]
  OSTLU_4701 (fragment) [ABO98904.1]
  OSTLU_32501 [ABO97149.1]
GT96
  OSTLU_28999 [ABO94183.1]
  OSTLU_87002 [ABO95793.1]
GTnc
  OSTLU_29949 [ABO94644.1]
  OSTLU_15588 [ABO96403.1]
  OSTLU_88208 [ABO97832.1]
  OSTLU_94690 [ABO97838.1]
  OSTLU_26191 (possible fragment) [ABO98281.1]
  OSTLU_93448 [ABO98764.1]
  OSTLU_27069 [ABO99212.1]
  OSTLU_27359 [ABO99507.1]
  OSTLU_18436 [ABP00230.1]
  OSTLU_26328 (fragment) [ABO98683.1]
  OSTLU_25794 [ABP00670.1]
  OSTLU_85990 [ABO93653.1]
CBM1+CBM1
  OSTLU_86229 [ABO94230.1]
CBM20
  OSTLU_32121 [ABO96503.1]
  OSTLU_26014 [ABO98192.1]
CBM41+CBM48+GH13
  OSTLU_39745 [ABO93829.1]
CBM45
  OSTLU_88951 [ABO99237.1]
CBM45+CBM45+GH13
  OSTLU_46693 [ABO98355.1]
CBM47
  OSTLU_25537 [ABO99589.1]
CBM48
  OSTLU_19706 [ABO98260.1]
  OSTLU_30244 [ABO94533.1]
  OSTLU_28605 [ABP00724.1]
CBM48+GH13
  OSTLU_45076 [ABO95151.1]
  OSTLU_31320 [ABO95614.1]
  OSTLU_19757 [ABO99034.1]
  OSTLU_43578 [ABP01051.1]
CBM53+CBM53+GT5
  OSTLU_41853 [ABO99224.1]
CBM53+GT5
  OSTLU_41260 [ABO96557.1]
  OSTLU_40458 (partial) [ABP00035.1]

Name of this entry: Ostreococcus lucimarinus CCE9901.